Organism: Streptomyces arboris. Proteins placed by automatic annotation (unreviewed entries).

Sub-pathway: L-seryl-tRNA(Sec) from L-serine and tRNA(Sec)
Step 1 of 1: serine--tRNA ligase (EC 6.1.1.11). Genes: serS (F5983_18890, A0A5N5EQF8)
  tRNA(Ser) + L-serine + ATP = L-seryl-tRNA(Ser) + AMP + diphosphate + H(+) [RHEA:12292]
  tRNA(Sec) + L-serine + ATP = L-seryl-tRNA(Sec) + AMP + diphosphate + H(+) [RHEA:42580]

Pathway: selenocysteinyl-tRNA(Sec) biosynthesis (aminoacyl-trna biosynthesis) in Streptomyces arboris.
